# Cysteine and methionine metabolism - Erythrobacter litoralis DSM 8509
KEGG pathway elq00270
Organism: Erythrobacter litoralis DSM 8509 (Prokaryotes > Bacteria > Alphaproteobacteria > Erythrobacter)
Genes are placed on KEGG's reference pathway by orthology. The organism may not use every step.
Class: Metabolism > Amino acid metabolism

Cysteine biosynthesis, serine => cysteine (module M00021, complete in this genome)
1. L-Serine <=> O-Acetyl-L-serine. L-Serine + Acetyl-CoA <=> O-Acetyl-L-serine + CoA (R00586, EC 2.3.1.30). Catalysed by serine O-acetyltransferase: Ga0102493_112009.
2. O-Acetyl-L-serine + Hydrogen sulfide => L-Cysteine. O-Acetyl-L-serine + Hydrogen sulfide <=> L-Cysteine + Acetate (R00897, EC 2.5.1.47). Catalysed by cysteine synthase: Ga0102493_11207, Ga0102493_112564.

Methionine biosynthesis, aspartate => homoserine => methionine (module M00017, partly present)
1. L-Aspartate => 4-Phospho-L-aspartate. ATP + L-Aspartate <=> ADP + 4-Phospho-L-aspartate (R00480, EC 2.7.2.4). Catalysed by aspartate kinase: Ga0102493_111314.
2. 4-Phospho-L-aspartate => L-Aspartate 4-semialdehyde. L-Aspartate 4-semialdehyde + Orthophosphate + NADP+ <=> 4-Phospho-L-aspartate + NADPH + H+ (R02291, EC 1.2.1.11). Catalysed by aspartate-semialdehyde dehydrogenase: asd (Ga0102493_112278).
3. L-Aspartate 4-semialdehyde <=> L-Homoserine. L-Homoserine + NAD+ <=> L-Aspartate 4-semialdehyde + NADH + H+ (R01773, EC 1.1.1.3). Catalysed by homoserine dehydrogenase: Ga0102493_111156. Alternatively: L-Homoserine + NADP+ <=> L-Aspartate 4-semialdehyde + NADPH + H+ (R01775, EC 1.1.1.3). Catalysed by homoserine dehydrogenase: Ga0102493_111156.
4. L-Homoserine <=> O-Succinyl-L-homoserine. Succinyl-CoA + L-Homoserine <=> CoA + O-Succinyl-L-homoserine (R01777, EC 2.3.1.46). Catalysed by homoserine O-acetyltransferase/O-succinyltransferase: Ga0102493_11540.
5. O-Succinyl-L-homoserine => L-Cystathionine. Reaction R03260. No gene is listed for this step.
6. From the product of step 3: L-Homoserine => O-Phospho-L-homoserine. Reaction R01771. No gene is listed for this step.
7. O-Phospho-L-homoserine => L-Cystathionine. Reaction R13363. No gene is listed for this step.
8. L-Cystathionine => L-Homocysteine. L-Cystathionine + H2O <=> L-Homocysteine + Ammonia + Pyruvate (R01286, EC 4.4.1.13). Catalysed by cysteine-S-conjugate beta-lyase: Ga0102493_11172.
9. L-Homocysteine => L-Methionine. 5-Methyltetrahydrofolate + L-Homocysteine <=> Tetrahydrofolate + L-Methionine (R00946, EC 2.1.1.13). Catalysed by 5-methyltetrahydrofolate--homocysteine methyltransferase: Ga0102493_111610, Ga0102493_111611.

Methionine degradation (module M00035, partly present)
1. L-Methionine => S-Adenosyl-L-methionine. Orthophosphate + Diphosphate + S-Adenosyl-L-methionine <=> ATP + L-Methionine + H2O (R00177, EC 2.5.1.6). Catalysed by S-adenosylmethionine synthetase: Ga0102493_111274.
2. S-Adenosyl-L-methionine => S-Adenosyl-L-homocysteine. S-Adenosyl-L-methionine + DNA cytosine <=> S-Adenosyl-L-homocysteine + 5-Methylcytosine in DNA (R04858, EC 2.1.1.37). Catalysed by DNA (cytosine-5)-methyltransferase 1: Ga0102493_111565.
3. S-Adenosyl-L-homocysteine => L-Homocysteine. S-Adenosyl-L-homocysteine + H2O <=> Adenosine + L-Homocysteine (R00192, EC 3.13.2.1). Catalysed by adenosylhomocysteinase: Ga0102493_112734.
4. L-Serine + L-Homocysteine => L-Cystathionine. Reaction R01290. No gene is listed for this step.

Further reactions
- 5'-Methylthioadenosine => S-Methyl-5-thio-D-ribose 1-phosphate. 5'-Methylthioadenosine + Orthophosphate <=> Adenine + S-Methyl-5-thio-D-ribose 1-phosphate (R01402, EC 2.4.2.28). Catalysed by 5'-methylthioadenosine phosphorylase: Ga0102493_11586; purine-nucleoside/S-methyl-5'-thioadenosine phosphorylase / adenosine deaminase: Ga0102493_111128.
- 4-Methylthio-2-oxobutanoic acid => L-Methionine. 4-Methylthio-2-oxobutanoic acid + L-Glutamate <=> L-Methionine + 2-Oxoglutarate (R07396, EC 2.6.1.57). Catalysed by aromatic-amino-acid transaminase: Ga0102493_11450.
- L-Methionine => Methanethiol. L-Methionine + H2O <=> Methanethiol + Ammonia + 2-Oxobutanoate (R00654, EC 4.4.1.11). Catalysed by methionine-gamma-lyase: Ga0102493_111724.
- Methanethiol => L-Methionine. O-Acetyl-L-homoserine + Methanethiol <=> L-Methionine + Acetate (R00651, EC 2.5.1.49). Catalysed by O-acetylhomoserine (thiol)-lyase: Ga0102493_112820.
- L-Homoserine => O-Acetyl-L-homoserine. Acetyl-CoA + L-Homoserine <=> CoA + O-Acetyl-L-homoserine (R01776, EC 2.3.1.31). Catalysed by homoserine O-acetyltransferase/O-succinyltransferase: Ga0102493_11540.
- O-Acetyl-L-homoserine => L-Homocysteine. O-Acetyl-L-homoserine + Hydrogen sulfide <=> L-Homocysteine + Acetate (R01287, EC 2.5.1.49). Catalysed by O-acetylhomoserine (thiol)-lyase: Ga0102493_112820.
- O-Acetyl-L-homoserine => L-Homocysteine. O-Acetyl-L-homoserine + Thiosulfate + Thioredoxin + H+ <=> L-Homocysteine + Sulfite + Thioredoxin disulfide + Acetate (R02026). Catalysed by O-acetylhomoserine (thiol)-lyase: Ga0102493_112820.
- 2-Oxobutanoate <=> (S)-2-Aminobutanoate. (S)-2-Aminobutanoate + 2-Oxoglutarate <=> 2-Oxobutanoate + L-Glutamate (R10991, EC 2.6.1.42). Catalysed by branched-chain amino acid aminotransferase: Ga0102493_112117.
- (S)-2-Aminobutanoate => gamma-L-Glutamyl-L-2-aminobutyrate. ATP + L-Glutamate + (S)-2-Aminobutanoate <=> ADP + Orthophosphate + gamma-L-Glutamyl-L-2-aminobutyrate (R10993, EC 6.3.2.2). Catalysed by glutamate---cysteine ligase: Ga0102493_113054.
- O-Succinyl-L-homoserine => L-Homocysteine. O-Succinyl-L-homoserine + Hydrogen sulfide <=> L-Homocysteine + Succinate (R01288, EC 2.5.1.-). Catalysed by O-succinylhomoserine sulfhydrylase: Ga0102493_112130.
- L-Cysteine <=> Pyruvate. L-Cysteine + H2O <=> Hydrogen sulfide + Pyruvate + Ammonia (R00782, EC 4.4.1.13). Catalysed by cysteine-S-conjugate beta-lyase: Ga0102493_11172.
- Mercaptopyruvate => Pyruvate. Mercaptopyruvate + Thioredoxin <=> Hydrogen sulfide + Pyruvate + Thioredoxin disulfide (R03105, EC 2.8.1.2). Catalysed by thiosulfate/3-mercaptopyruvate sulfurtransferase: Ga0102493_11171.
- L-Cystine => Thiocysteine. L-Cystine + H2O <=> Pyruvate + Ammonia + Thiocysteine (R02408, EC 4.4.1.13). Catalysed by cysteine-S-conjugate beta-lyase: Ga0102493_11172.
- O-Phospho-L-serine <=> 3-Phosphonooxypyruvate. O-Phospho-L-serine + 2-Oxoglutarate <=> 3-Phosphonooxypyruvate + L-Glutamate (R04173, EC 2.6.1.52). Catalysed by phosphoserine aminotransferase: Ga0102493_11131.
- 3-Phosphonooxypyruvate <=> 3-Phospho-D-glycerate. 3-Phospho-D-glycerate + NAD+ <=> 3-Phosphonooxypyruvate + NADH + H+ (R01513, EC 1.1.1.95). Catalysed by D-3-phosphoglycerate dehydrogenase / 2-oxoglutarate reductase: Ga0102493_11130.
- O-Phospho-L-serine => L-Cysteine. O-Phospho-L-serine + Hydrogen sulfide <=> L-Cysteine + Orthophosphate (R07274, EC 2.5.1.47). Catalysed by cysteine synthase: Ga0102493_11207, Ga0102493_112564.
- L-Methionine S-oxide => L-Methionine. L-Methionine + Thioredoxin disulfide + H2O <=> L-Methionine S-oxide + Thioredoxin (R02025, EC 1.8.4.14). Catalysed by L-methionine (R)-S-oxide reductase: Ga0102493_11955.
- (2R)-3-Sulfolactate <=> 3-Sulfopyruvate. (2R)-3-Sulfolactate + NAD+ <=> 3-Sulfopyruvate + NADH + H+ (R07136, EC 1.1.1.37). Catalysed by malate dehydrogenase: mdh (Ga0102493_112187).

Modules complete in this genome
- Cysteine biosynthesis, serine => cysteine (M00021)
